UMP biosynthesis via de novo pathway in Sedimentibacter saalensis

Class: Pyrimidine metabolism. Proteins placed by automatic annotation (unreviewed entries).

Sub-pathway: (S)-dihydroorotate from bicarbonate
Step 1 of 3: carbamoyl-phosphate synthase (glutamine-hydrolyzing) (EC 6.3.5.5); glutaminase (EC 3.5.1.2). Genes: carA (LY60_02165, A0A562J9I2)
  hydrogencarbonate + L-glutamine + 2 ATP + H2O = carbamoyl phosphate + L-glutamate + 2 ADP + phosphate + 2 H(+) [RHEA:18633]
  L-glutamine + H2O = L-glutamate + NH4(+) [RHEA:15889]
Step 1 of 3: carbamoyl-phosphate synthase (glutamine-hydrolyzing) (EC 6.3.5.5); carbamoyl-phosphate synthase (ammonia) (EC 6.3.4.16). Genes: carB (LY60_02166, A0A562J9N6)
  hydrogencarbonate + L-glutamine + 2 ATP + H2O = carbamoyl phosphate + L-glutamate + 2 ADP + phosphate + 2 H(+) [RHEA:18633]
  hydrogencarbonate + NH4(+) + 2 ATP = carbamoyl phosphate + 2 ADP + phosphate + 2 H(+) [RHEA:18029]
Step 2 of 3: aspartate carbamoyltransferase (EC 2.1.3.2). Genes: pyrB (LY60_00546, A0A562JL27)
  carbamoyl phosphate + L-aspartate = N-carbamoyl-L-aspartate + phosphate + H(+) [RHEA:20013]
Step 3 of 3: dihydroorotase (EC 3.5.2.3). Genes: pyrC (LY60_00554, A0A562JKT1)
  (S)-dihydroorotate + H2O = N-carbamoyl-L-aspartate + H(+) [RHEA:24296]

Sub-pathway: UMP from orotate
Step 1 of 2: orotate phosphoribosyltransferase (EC 2.4.2.10). Genes: pyrE (LY60_00541, A0A562JL23)
  orotidine 5'-phosphate + diphosphate = orotate + 5-phospho-alpha-D-ribose 1-diphosphate [RHEA:10380]
Step 2 of 2: orotidine-5'-phosphate decarboxylase (EC 4.1.1.23). Genes: pyrF (LY60_00544, A0A562JM04)
  orotidine 5'-phosphate + H(+) = UMP + CO2 [RHEA:11596]

Not placed at a step:
Member. Genes: pyrD (LY60_00542, A0A562JKS2)
  (S)-dihydroorotate + A = orotate + AH2 [RHEA:18073]
Other members. Genes: pyrK (LY60_00543, A0A562JLM6)
